Organism: Oceanobacillus picturae. Proteins placed by automatic annotation (unreviewed entries).

Sub-pathway: acetyl-CoA from acetate
Step 1 of 2: acetate kinase (EC 2.7.2.1). Genes: ackA (BN988_00049, W9A767)
  acetate + ATP = acetyl phosphate + ADP [RHEA:11352]

Pathway: acetyl-CoA biosynthesis (metabolic intermediate biosynthesis) in Oceanobacillus picturae.
